Tryptophan metabolism - Mucilaginibacter empetricola
KEGG pathway memp00380
Organism: Mucilaginibacter empetricola (Prokaryotes > Bacteria > Bacteroidota > Mucilaginibacter)
The steps and any description are KEGG's general ones. This genome's genes are matched to them by orthology.
Only part of this genome's gene assignments is listed here.
Class: Metabolism > Amino acid metabolism

[Reactions]
  2-Oxoadipate => Glutaryl-CoA. 2-Oxoadipate + CoA + NAD+ <=> Glutaryl-CoA + CO2 + NADH + H+ (R01933, EC 1.2.1.-). Catalysed by dihydrolipoyl dehydrogenase: lpdA (HDF24_08265), lpdA (HDF24_20535).
